Alternate Carbon Metabolism in Nesiotobacter exalbescens DSM 16456
Subsystem of EMBL GEMs Nesiotobacter exalbescens DSM 16456, a genome-scale metabolic model of Nesiotobacter exalbescens DSM 16456. It holds 113 reactions and 105 genes.
The model file names no subsystems; reactions are grouped by the subsystem or pathway that their identifiers have in BiGG, VMH, KEGG or MetaCyc, so a group may be only a fragment of its pathway.

1. 2-dehydro-D-gluconate reductase (NADH)
   H+ + NADH + 2-Dehydro-D-gluconate => D-Gluconate + NAD+  (cytosol)
   Genes: WP_028482183.1

2. 5-dehydro-D-gluconate reductase, EC 1.1.1.69
   5-Dehydro-D-gluconate + H+ + NADPH <=> D-Gluconate + NADP+  (cytosol)
   Genes: WP_028481543.1

3. Gluconokinase, EC 2.7.1.12
   ATP + D-Gluconate => 6-Phospho-D-gluconate + ADP + H+  (cytosol)
   Genes: WP_081657445.1

4. 2-dehydro-D-gluconate reductase (NADPH), EC 1.1.1.215
   H+ + NADPH + 2-Dehydro-D-gluconate => D-Gluconate + NADP+  (cytosol)
   Genes: WP_028482183.1

5. Arabinose-5-phosphate isomerase, EC 5.3.1.13
   D-Ribulose 5-phosphate <=> D-Arabinose 5-phosphate  (cytosol)
   Genes: WP_028481189.1

6. N-acetylmuramate 6-phosphate hydrolase, EC 4.2.1.126
   N-acetylmuramate 6-phosphate + H2O => N-Acetyl-D-glucosamine 6-phosphate + D-Lactate  (cytosol)
   Genes: WP_028481268.1

7. N-acetylglucosamine-6-phosphate deacetylase, EC 3.5.1.25
   N-Acetyl-D-glucosamine 6-phosphate + H2O => Acetate + D-Glucosamine 6-phosphate  (cytosol)
   Genes: WP_028481271.1 or WP_051269382.1

8. Glucosamine-6-phosphate deaminase, EC 3.5.99.6
   D-Glucosamine 6-phosphate + H2O => D-Fructose 6-phosphate + Ammonium  (cytosol)
   Genes: WP_028481459.1 or WP_028483132.1

9. N-acetylmannosamine 6-phosphate epimerase, EC 5.1.3.9
   N-Acetyl-D-mannosamine 6-phosphate <=> N-Acetyl-D-glucosamine 6-phosphate  (cytosol)
   Genes: WP_028481457.1

10. N-Acetylneuraminate lyase, EC 4.1.3.3
   N-Acetylneuraminate => N-Acetyl-D-mannosamine + Pyruvate  (cytosol)
   Genes: WP_028481452.1

11. N-acetyl-D-mannosamine kinase, EC 2.7.1.60
   N-Acetyl-D-mannosamine + ATP => N-Acetyl-D-mannosamine 6-phosphate + ADP + H+  (cytosol)
   Genes: WP_028481458.1

12. 2-dehydro-3-deoxy-6-phosphogalactonate aldolase, EC 4.1.2.55
   2-Dehydro-3-deoxy-D-galactonate 6-phosphate <=> Glyceraldehyde 3-phosphate + Pyruvate  (cytosol)
   Genes: WP_028482431.1

13. Methylisocitrate lyase, EC 4.1.3.30
   Methylisocitrate <=> Pyruvate + Succinate  (cytosol)
   Genes: WP_028482292.1

14. Adenosine hydrolase, EC 3.2.2.8
   Adenosine + H2O => Adenine + D-Ribose  (cytosol)
   Genes: WP_051269356.1

15. Ribokinase, EC 2.7.1.15
   ATP + D-Ribose => ADP + H+ + Alpha-D-Ribose 5-phosphate  (cytosol)
   Genes: WP_028481648.1 or WP_028481801.1 or WP_028482024.1 or WP_028482185.1 or WP_028483049.1

16. Phosphopentomutase, EC 5.4.2, 5.4.2.2, 5.4.2.7
   Alpha-D-Ribose 1-phosphate <=> Alpha-D-Ribose 5-phosphate  (cytosol)
   Genes: WP_028481807.1

17. Alcohol dehydrogenase (methanol), EC 1.1.1.244
   Methanol + NAD+ <=> Formaldehyde + H+ + NADH  (cytosol)
   Genes: WP_036488295.1

18. Alcohol dehydrogenase (glycerol), EC 1.1.1.72
   D-Glyceraldehyde + H+ + NADH <=> Glycerol + NAD+  (cytosol)
   Genes: WP_028480370.1 or WP_028481670.1

19. Glycerol kinase, EC 2.7.1.30
   ATP + Glycerol => ADP + Glycerol 3-phosphate + H+  (cytosol)
   Genes: WP_028481088.1

20. Glycerol-3-phosphate dehydrogenase (NADP), EC 1.1.1.94
   Glycerol 3-phosphate + NADP+ <=> Dihydroxyacetone phosphate + H+ + NADPH  (cytosol)
   Genes: WP_028481277.1

21. Alkaline phosphatase, EC 3.1.3.2
   Dihydroxyacetone phosphate + H2O => Dihydroxyacetone + Phosphate  (cytosol)
   Genes: WP_028482727.1

22. Rhamnulose-1-phosphate aldolase, EC 4.1.2.19
   L-Rhamnulose 1-phosphate <=> Dihydroxyacetone phosphate + L-Lactaldehyde  (cytosol)
   Genes: WP_036488039.1

23. Lactaldehyde dehydrogenase, EC 1.2.1.22
   H2O + L-Lactaldehyde + NAD+ => 2 H+ + L-Lactate + NADH  (cytosol)
   Genes: WP_028479925.1 or WP_051269347.1

24. Lacaldehyde reductase (S-propane-1,2-diol forming), EC 1.1.1.77
   H+ + L-Lactaldehyde + NADH <=> (S)-Propane-1,2-diol + NAD+  (cytosol)
   Genes: WP_036488295.1

25. Alcohol dehydrogenase (butanol), EC 1.1.1, 1.1.1.-
   NAD+ + Butanol <=> Butanal + H+ + NADH  (cytosol)
   Genes: WP_028480370.1 or WP_036488295.1

26. Aldehyde dehydrogenase (butanal, NAD)
   Butanal + H2O + NAD+ => Butyrate (n-C4:0) + 2 H+ + NADH  (cytosol)
   Genes: WP_051269347.1

27. Acetyl-CoA:butyrate-CoA transferase, EC 2.8.3.8
   Acetyl-CoA + Butyrate (n-C4:0) => Acetate + Butanoyl-CoA  (cytosol)
   Genes: WP_028481954.1 and WP_028483063.1

28. Aldehyde dehydrogenase (phenylacetaldehyde, NAD), EC 1.2.1.5
   H2O + NAD+ + Phenylacetaldehyde <=> 2 H+ + NADH + Phenylacetic acid  (cytosol)
   Genes: WP_051269347.1 or WP_081657428.1

29. Phenylacetate-CoA ligase, EC 6.2.1.30
   ATP + CoA + Phenylacetic acid => AMP + Phenylacetyl-CoA + Diphosphate  (cytosol)
   Genes: WP_028481195.1 or WP_028482222.1

30. Ring 1,2-phenylacetyl-CoA epoxidase (NADPH)
   H+ + NADPH + O2 + Phenylacetyl-CoA => H2O + NADP+ + Ring 1,2-epoxyphenylacetyl-CoA  (cytosol)

31. Ring 1,2-epoxyphenylacetyl-CoA isomerase (oxepin-CoA forming)
   Ring 1,2-epoxyphenylacetyl-CoA <=> 2-oxepin-2(3H)-ylideneacetyl-CoA  (cytosol)
   Genes: WP_028482219.1

32. Oxepin-CoA hydrolase/ 3-oxo-5,6-dehydrosuberyl-CoA semialdehyde dehydrogenase (NADP+)
   2-oxepin-2(3H)-ylideneacetyl-CoA + 2 H2O + NADP+ => 3-oxo-5,6-dehydrosuberyl-CoA + 2 H+ + NADPH  (cytosol)

33. 3-oxo-5,6-dehydrosuberyl-CoA thiolase, EC 2.3.1.223
   3-oxo-5,6-dehydrosuberyl-CoA + CoA => 2,3-dehydroadipyl-CoA + Acetyl-CoA  (cytosol)
   Genes: WP_028482219.1 and WP_028482221.1

34. 2,3-dehydroadipyl-CoA hydratase, EC 4.2.1.17
   2,3-dehydroadipyl-CoA + H2O <=> (3S)-3-Hydroxyadipyl-CoA  (cytosol)
   Genes: WP_081657488.1

35. 3-hydroxyadipyl-CoA dehydrogenase (NAD+), EC 1.1.1.35
   (3S)-3-Hydroxyadipyl-CoA + NAD+ <=> H+ + NADH + 3-Oxoadipyl-CoA  (cytosol)
   Genes: WP_028480741.1

36. Acetyl-CoA:acetoacetyl-CoA transferase, EC 2.8.3.8
   Acetoacetate + Acetyl-CoA => Acetoacetyl-CoA + Acetate  (cytosol)
   Genes: WP_028481954.1 and WP_028483063.1

37. Acetyl-CoA:hexanoate-CoA transferase, EC 2.8.3.8
   Acetyl-CoA + Hexanoate (n-C6:0) => Acetate + Hexanoyl-CoA (n-C6:0CoA)  (cytosol)
   Genes: WP_028481954.1 and WP_028483063.1

38. Allantoate amidohydrolase, EC 3.5.3.9
   Allantoate + 2 H+ + 2 H2O => CO2 + 2 Ammonium + (-)-Ureidoglycolate  (cytosol)
   Genes: WP_028483029.1 or WP_051269022.1

39. Altronate hydrolase, EC 4.2.1.7
   D-Altronate => 2-Dehydro-3-deoxy-D-gluconate + H2O  (cytosol)
   Genes: WP_028481487.1

40. 2-dehydro-3-deoxygluconokinase, EC 2.7.1.45
   2-Dehydro-3-deoxy-D-gluconate + ATP => 2-Dehydro-3-deoxy-D-gluconate 6-phosphate + ADP + H+  (cytosol)
   Genes: WP_028483049.1

41. L-fucose isomerase, EC 5.3.1.3
   D Arabinose <=> D-Ribulose  (cytosol)
   Genes: WP_028480413.1

42. 3,5-cyclic-nucleotide phosphodiesterase
   H2O + Cyclic diguanosine monophosphate => H+ + 5-Phosphoguanylyl(3->5)guanosine  (cytosol)
   Genes: WP_028480965.1 or WP_028481609.1 or WP_028482134.1 or WP_051268695.1 or WP_051269285.1 or WP_051269547.1

43. Cytidine hydrolase, EC 3.2.2.8
   Cytidine + H2O => Cytosine + D-Ribose  (cytosol)
   Genes: WP_028482202.1 or WP_051269356.1

44. 2,4-dihydroxyhept-2-ene-1,7-dioic acid aldolase, EC 4.1.2.52
   2,4-Dihydroxyhept-2-enedioate => Pyruvate + Succinic semialdehyde  (cytosol)
   Genes: WP_051268753.1

45. Deoxyribokinase, EC 2.7.1.15
   ATP + Deoxyribose => 2-Deoxy-D-ribose 5-phosphate + ADP + H+  (cytosol)
   Genes: WP_028481801.1 or WP_028482185.1 or WP_028483049.1

46. Deoxyribose-phosphate aldolase, EC 4.1.2.4
   2-Deoxy-D-ribose 5-phosphate => Acetaldehyde + Glyceraldehyde 3-phosphate  (cytosol)
   Genes: WP_028481809.1

47. Aldehyde dehydrogenase (acetaldehyde, NAD), EC 1.2.1.5
   Acetaldehyde + H2O + NAD+ => Acetate + 2 H+ + NADH  (cytosol)
   Genes: WP_028480455.1 or WP_051269347.1

48. Phosphopentomutase 2 (deoxyribose), EC 5.4.2.7
   2-Deoxy-D-ribose 1-phosphate <=> 2-Deoxy-D-ribose 5-phosphate  (cytosol)
   Genes: WP_028481807.1

49. D(-)-tartrate dehydratase, EC 4.2.1.81
   D-tartrate => H2O + Oxaloacetate  (cytosol)
   Genes: WP_028482911.1

50. 2-methylcitrate synthase, EC 2.3.3.5
   H2O + Oxaloacetate + Propanoyl-CoA => 2-Methylcitrate + CoA + H+  (cytosol)
   Genes: WP_028482293.1

51. 2-methylcitrate dehydratase, EC 4.2.1.79
   2-Methylcitrate => Cis-2-Methylaconitate + H2O  (cytosol)
   Genes: WP_028482294.1

52. 2-methylisocitrate dehydratase, EC 4.2.1.99
   Cis-2-Methylaconitate + H2O <=> Methylisocitrate  (cytosol)
   Genes: WP_028481442.1

53. Fructose-1-phosphate kinase, EC 2.7.1.56
   ATP + D-Fructose 1-phosphate => ADP + D-Fructose 1,6-bisphosphate + H+  (cytosol)
   Genes: WP_028480750.1

54. Glycerol-2-phosphate phosphatase, EC 3.1.3.19
   Glycerol 2-phosphate + H2O => Glycerol + Phosphate  (cytosol)
   Genes: WP_028481140.1

55. Galactonate dehydratase, EC 4.2.1.6
   D-Galactonate => 2-Dehydro-3-deoxy-D-galactonate + H2O  (cytosol)
   Genes: WP_028482029.1 or WP_028482431.1

56. 2-dehydro-3-deoxygalactonokinase, EC 2.7.1.58
   2-Dehydro-3-deoxy-D-galactonate + ATP => 2-Dehydro-3-deoxy-D-galactonate 6-phosphate + ADP + H+  (cytosol)
   Genes: WP_051269424.1

57. A-galactosidase (melibiose), EC 3.2.1.22
   H2O + Melibiose => D-Galactose + D-Glucose  (cytosol)
   Genes: WP_028482311.1

58. Galactokinase, EC 2.7.1.6
   ATP + D-Galactose <=> ADP + Alpha-D-Galactose 1-phosphate + H+  (cytosol)

59. UDPglucose--hexose-1-phosphate uridylyltransferase, EC 2.7.7.12
   Alpha-D-Galactose 1-phosphate + UDPglucose <=> D-Glucose 1-phosphate + UDPgalactose  (cytosol)

60. Phosphoglucomutase, EC 5.4.2.5
   D-Glucose 1-phosphate <=> D-Glucose 6-phosphate  (cytosol)
   Genes: WP_028482542.1

61. Alpha,alpha-trehalose-phosphate synthase (UDP-forming), EC 2.4.1.15
   D-Glucose 6-phosphate + UDPglucose => H+ + Alpha,alpha'-Trehalose 6-phosphate + UDP  (cytosol)
   Genes: WP_036489000.1

62. Trehalose-6-phosphate hydrolase, EC 3.2.1.93
   H2O + Alpha,alpha'-Trehalose 6-phosphate => D-Glucose 6-phosphate + D-Glucose  (cytosol)
   Genes: WP_051269342.1

63. Xylose isomerase, EC 5.3.1.5
   D-Glucose <=> D-Fructose  (cytosol)
   Genes: WP_028482325.1

64. Hexokinase (D-fructose:ATP), EC 2.7.1.4
   ATP + D-Fructose => ADP + D-Fructose 6-phosphate + H+  (cytosol)
   Genes: WP_028482185.1 or WP_028482949.1

65. Trehalose-phosphatase, EC 3.1.3.12
   H2O + Alpha,alpha'-Trehalose 6-phosphate => Phosphate + Trehalose  (cytosol)
   Genes: WP_028481302.1 or WP_036489000.1

66. Maltose trehalose isomerase, EC 5.4.99.16
   Trehalose <=> Maltose  (cytosol)

67. UDPglucose 4-epimerase, EC 5.1.3.2
   UDPglucose <=> UDPgalactose  (cytosol)
   Genes: WP_028481005.1 or WP_028482731.1 or WP_051269406.1

68. Glucuronate isomerase (D-glucuronate), EC 5.3.1.12
   D-Glucuronate <=> D-Fructuronate  (cytosol)
   Genes: WP_028481489.1

69. Mannonate oxidoreductase, EC 1.1.1.57
   D-Mannonate + NAD+ <=> D-Fructuronate + H+ + NADH  (cytosol)
   Genes: WP_036489844.1

70. Glucuronate isomerase (D-galacturonate), EC 5.3.1.12
   D-Galacturonate <=> D-Tagaturonate  (cytosol)
   Genes: WP_028481489.1

71. Tagaturonate reductase, EC 1.1.1.58
   D-Altronate + NAD+ <=> H+ + NADH + D-Tagaturonate  (cytosol)
   Genes: WP_028481488.1

72. Hydroxypyruvate isomerase, EC 5.3.1.22
   Hydroxypyruvate <=> 2-Hydroxy-3-oxopropanoate  (cytosol)
   Genes: WP_028481557.1

73. Tartronate semialdehyde reductase, EC 1.1.1.60
   2-Hydroxy-3-oxopropanoate + H+ + NADH <=> (R)-Glycerate + NAD+  (cytosol)

74. Hydroxypyruvate reductase (NADH), EC 1.1.1.81
   H+ + Hydroxypyruvate + NADH => (R)-Glycerate + NAD+  (cytosol)
   Genes: WP_028480403.1 or WP_028481114.1 or WP_028481785.1 or WP_028482045.1 or WP_028482183.1

75. Hydroxypyruvate reductase (NADPH), EC 1.1.1.81
   H+ + Hydroxypyruvate + NADPH => (R)-Glycerate + NADP+  (cytosol)
   Genes: WP_028481785.1 or WP_028482183.1

76. Ketoinositol reductase
   Myo-Inositol + NADP+ <=> H+ + NADPH + 2-Inosose  (cytosol)
   Genes: WP_028481263.1

77. Maltodextrin glucosidase (maltoheptaose), EC 3.2.1.20
   H2O + Maltoheptaose => D-Glucose + Maltohexaose  (cytosol)
   Genes: WP_028482311.1 or WP_051269342.1

78. Maltodextrin glucosidase (maltohexaose), EC 3.2.1.20
   H2O + Maltohexaose => D-Glucose + Maltopentaose  (cytosol)
   Genes: WP_028482311.1 or WP_051269342.1

79. Maltodextrin glucosidase (maltopentaose), EC 3.2.1.74
   H2O + Maltopentaose => D-Glucose + Maltotetraose  (cytosol)
   Genes: WP_028482311.1 or WP_051269342.1

80. Maltodextrin glucosidase (maltotetraose)
   H2O + Maltotetraose => D-Glucose + Maltotriose  (cytosol)
   Genes: WP_028482311.1 or WP_051269342.1

81. Maltodextrin glucosidase (maltotriose), EC 3.2.1.20
   H2O + Maltotriose => D-Glucose + Maltose  (cytosol)
   Genes: WP_028482311.1 or WP_051269342.1

82. Methylmalonyl-CoA mutase
   Succinyl-CoA => (S)-Methylmalonyl-CoA  (cytosol)
   Genes: WP_028483116.1

83. Methylmalonyl-CoA epimerase, EC 5.1.99.1
   (R)-Methylmalonyl-CoA <=> (S)-Methylmalonyl-CoA  (cytosol)
   Genes: WP_028480903.1 or WP_028482017.1

84. Methylmalonyl-CoA mutase, EC 5.4.99.2
   Succinyl-CoA => (R)-Methylmalonyl-CoA  (cytosol)
   Genes: WP_028483116.1 or (WP_028483115.1 and WP_028483116.1)

85. D-mannonate hydrolyase, EC 4.2.1.8
   D-Mannonate => 2-Dehydro-3-deoxy-D-gluconate + H2O  (cytosol)
   Genes: WP_028479919.1

86. 2-Oxobutanoate formate lyase, EC 2.3.1.54
   2-Oxobutanoate + CoA => Formate + Propanoyl-CoA  (cytosol)
   Genes: WP_081657385.1 or (WP_028480976.1 and WP_081657385.1)

87. Formyl-CoA Transferase, EC 2.8.3.16
   Formyl-CoA + Oxalate <=> Formate + Oxalyl-CoA  (cytosol)
   Genes: WP_028482971.1

88. Oxalyl-CoA decarboxylase, EC 4.1.1.8
   H+ + Oxalyl-CoA => CO2 + Formyl-CoA  (cytosol)

89. Phosphate acetyltransferase, EC 2.3.1.8
   Phosphate + Propanoyl-CoA => CoA + Propanoyl phosphate  (cytosol)

90. Propionate kinase, EC 2.7.2.15
   ADP + Propanoyl phosphate <=> ATP + Propionate (n-C3:0)  (cytosol)
   Genes: WP_028481302.1 or WP_028481508.1 or WP_028481770.1

91. Acetate-CoA ligase (ADP-forming), EC 6.2.1.13
   ATP + CoA + Propionate (n-C3:0) => ADP + Phosphate + Propanoyl-CoA  (cytosol)
   Genes: WP_028480372.1

92. 2-oxopent-4-enoate hydratase, EC 4.2.1.80
   H2O + 2-Oxopent-4-enoate => 4-Hydroxy-2-oxopentanoate  (cytosol)
   Genes: WP_028482646.1

93. 4-hydroxy-2-oxopentanoate aldolase, EC 4.1.3.39
   4-Hydroxy-2-oxopentanoate => Acetaldehyde + Pyruvate  (cytosol)

94. Phosphoglycolate phosphatase, EC 3.1.3.18
   2-Phosphoglycolate + H2O => Glycolate + Phosphate  (cytosol)
   Genes: WP_028480416.1 or WP_028481899.1 or WP_028482851.1 or WP_028483122.1

95. Glycolate oxidase
   Glycolate + Ubiquinone-8 => Glyoxylate + Ubiquinol-8  (cytosol)
   Genes: (WP_028482461.1 and WP_028482462.1) or (WP_028482461.1 and WP_028482462.1 and WP_028482463.1)

96. Glycolate oxidase
   Glycolate + Menaquinone 8 => Glyoxylate + Menaquinol 8  (cytosol)
   Genes: (WP_028482461.1 and WP_028482462.1) or (WP_028482461.1 and WP_028482462.1 and WP_028482463.1)

97. Glycolate oxidase
   2-Demethylmenaquinone 8 + Glycolate => 2-Demethylmenaquinol 8 + Glyoxylate  (cytosol)
   Genes: (WP_028482461.1 and WP_028482462.1) or (WP_028482461.1 and WP_028482462.1 and WP_028482463.1)

98. Phosphomannomutase, EC 5.4.2.8
   D-Mannose 1-phosphate <=> D-Mannose 6-phosphate  (cytosol)
   Genes: WP_028482942.1

99. Mannose 6-phosphate phosphatase
   H2O + D-Mannose 6-phosphate => D-Mannose + Phosphate  (cytosol)
   Genes: WP_036489873.1

100. Hexokinase (D-mannose:ATP), EC 2.7.1.7
   ATP + D-Mannose => ADP + H+ + D-Mannose 6-phosphate  (cytosol)

101. L-rhamnose isomerase, EC 5.3.1.14
   L-Rhamnose <=> L-Rhamnulose  (cytosol)

102. Rhamnulokinase, EC 2.7.1.5
   ATP + L-Rhamnulose => ADP + H+ + L-Rhamnulose 1-phosphate  (cytosol)

103. Sucrose hydrolyzing enzyme, EC 3.2.1.48
   H2O + Sucrose => D-Fructose + D-Glucose  (cytosol)
   Genes: WP_051269342.1

104. Alpha,alpha-trehalase (periplasm), EC 3.2.1.28
   H2O + Trehalose => 2 D-Glucose  (periplasm)

105. Uridine hydrolase, EC 3.2.2.3
   H2O + Uridine => D-Ribose + Uracil  (cytosol)
   Genes: WP_028482202.1 or WP_051269356.1

106. 4-methyl-2-oxopentaoate dehydrogenase (ferredoxin)
   4-Methyl-2-oxopentanoate + CoA + Ferredoxin (oxidized form 4:2) <=> CO2 + H+ + Isovaleryl-CoA + Ferredoxin (reduced form 4:2)  (cytosol)

107. 3-methyl-2-oxopentanoate dehydrogenase (ferredoxin)
   (S)-3-Methyl-2-oxopentanoate + CoA + Ferredoxin (oxidized form 4:2) <=> CO2 + H+ + 2-Methylbutanoyl-CoA + Ferredoxin (reduced form 4:2)  (cytosol)

108. Xylose isomerase, EC 5.3.1.5
   D-Xylose <=> D-Xylulose  (cytosol)
   Genes: WP_028482325.1

109. Xylulokinase, EC 2.7.1.17
   ATP + D-Xylulose => ADP + H+ + D-Xylulose 5-phosphate  (cytosol)
   Genes: WP_028482326.1 or WP_036488758.1

110. Gamma-glutamyl-gamma aminobutyric acid dehydrogenase, EC 1.2.1.-
   Gamma-glutamyl-gamma-butyraldehyde + H2O + NADP+ <=> Gamma-glutamyl-gamma aminobutyric acid + 2 H+ + NADPH  (cytosol)
   Genes: WP_051269347.1

111. Gamma-glutamyl-gamma-aminobutyric acid hydrolase, EC 3.5.1.94
   Gamma-glutamyl-gamma aminobutyric acid + H2O => 4-Aminobutanoate + L-Glutamate  (cytosol)

112. Gamma glutamyl putrescine synthase, EC 6.3.1.11
   ATP + L-Glutamate + Putrescine => ADP + Gamma-glutamyl-putrescine + H+ + Phosphate  (cytosol)
   Genes: WP_028482150.1

113. Gamma glutamyl putrescine oxidase
   Gamma-glutamyl-putrescine + H2O + O2 => Gamma-glutamyl-gamma-butyraldehyde + Hydrogen peroxide + Ammonium  (cytosol)
   Genes: WP_028482427.1

Genes: WP_028482183.1, WP_028481543.1, WP_028481189.1, WP_028481954.1, WP_028483063.1, WP_028480372.1, WP_028481268.1, WP_028481452.1, WP_051269356.1, WP_028481271.1, WP_051269382.1, WP_036488295.1, WP_028480370.1, WP_028481670.1, WP_051269347.1, WP_081657428.1, WP_028480455.1, WP_028482727.1, WP_028483029.1, WP_051269022.1, WP_028481487.1, WP_028481457.1, WP_028481458.1, WP_028480413.1, WP_028480965.1, WP_028481609.1, WP_028482134.1, WP_051268695.1, WP_051269285.1, WP_051269547.1, WP_028482202.1, WP_051269424.1, WP_028483049.1, WP_028482431.1, WP_081657488.1, WP_051268753.1, WP_028481801.1, WP_028482185.1, WP_028481809.1, WP_028482911.1, WP_028482971.1, WP_028480750.1, WP_028481140.1, WP_028481277.1, WP_028481459.1, WP_028483132.1, WP_028482029.1, WP_028482311.1, WP_028482427.1, WP_028482150.1, WP_028482461.1, WP_028482462.1, WP_028482463.1, WP_028481088.1, WP_081657445.1, WP_028481489.1, WP_028480741.1, WP_028482949.1, WP_028481557.1, WP_028480403.1, WP_028481114.1, WP_028481785.1, WP_028482045.1, WP_028481263.1, WP_028479925.1, WP_036489844.1, WP_028482294.1, WP_028482292.1, WP_028482293.1, WP_028481442.1, WP_051269342.1, WP_028480903.1, WP_028482017.1, WP_028483116.1, WP_028483115.1, WP_036489873.1, WP_028479919.1, WP_081657385.1, WP_028480976.1, WP_028482646.1, WP_028482219.1, WP_028482221.1, WP_028481195.1, WP_028482222.1, WP_028480416.1, WP_028481899.1, WP_028482851.1, WP_028483122.1, WP_028482542.1, WP_028482942.1, WP_028481302.1, WP_028481508.1, WP_028481770.1, WP_028481807.1, WP_028481648.1, WP_028482024.1, WP_036488039.1, WP_028481488.1, WP_036489000.1, WP_028481005.1, WP_028482731.1, WP_051269406.1, WP_028482325.1, WP_028482326.1, WP_036488758.1